CDP-diacylglycerol biosynthesis in Candidatus Mesenet longicola

Class: Phospholipid metabolism. Proteins placed by automatic annotation (unreviewed entries).

Sub-pathway: CDP-diacylglycerol from sn-glycerol 3-phosphate
Step 3 of 3: phosphatidate cytidylyltransferase (EC 2.7.7.41). Genes: sL5_08930 (A0A8J3MPG8)
  a 1,2-diacyl-sn-glycero-3-phosphate + CTP + H(+) = a CDP-1,2-diacyl-sn-glycerol + diphosphate [RHEA:16229]
